One subsystem of 2598458.3 (emmamglass/ProbioticsAndWomensHealth), a genome-scale metabolic model of Cohnella cholangitidis: 3 reactions and 3 genes.
The model file names no subsystems; reactions are grouped by the subsystem or pathway that their identifiers have in BiGG, VMH, KEGG or MetaCyc, so a group may be only a fragment of its pathway.
The model names genes by KEGG entries, such as fre:Franean1_2973. These are probably homologs, not this organism's own genes.

reaction | equation | compartment | EC | gene rule | PMID
Androsta-1,4-Diene-3,17-Dione,Nadh:Oxygen Oxidoreductase (9Alpha-Hydroxylating) | 1,4-Androstadiene-3,17-dione + NADH + O2 + H+ => 9alpha-Hydroxyandrosta-1,4-diene-3,17-dione + H2O + NAD | cytosol | 1.14.13.142 | fre:Franean1_2973 | -
Cholesterol:Nad+ 3-Oxidoreductase | Cholesterol + NAD <=> Cholestenone + NADH + H+ | cytosol | 1.1.1.145, 5.3.3.1 | kbs:EPA93_33540 | -
3-Hydroxy-9,10-Secoandrosta-1,3,5(10)-Triene-9,17-Dione,Fmnh2:Oxygen Oxidoreductase | 3-HSA + O2 + FMNH2 => 3,4-Dihydroxy-9,10-secoandrosta-1,3,5(10)-triene-9,17-dione + H2O + FMN | cytosol | 1.14.14.12 | phh:AFB00_17295 | -

Genes: fre:Franean1_2973, kbs:EPA93_33540, phh:AFB00_17295

Subsystem: Steroid degradation